Peptidoglycan biosynthesis in Amycolatopsis sulphurea

Class: Cell wall biogenesis. Proteins placed by automatic annotation (unreviewed entries).

Member: D-alanine--D-alanine ligase (EC 6.3.2.4). Genes: ddl (ATK36_1808, A0A2A9F7R8), ddl (ATK36_3406, A0A2A9FCN6)
  2 D-alanine + ATP = D-alanyl-D-alanine + ADP + phosphate + H(+) [RHEA:11224]
Member: UDP-N-acetylmuramate dehydrogenase (EC 1.3.1.98). Genes: murB (ATK36_2880, A0A2A9FBM6)
  UDP-N-acetyl-alpha-D-muramate + NADP(+) = UDP-N-acetyl-3-O-(1-carboxyvinyl)-alpha-D-glucosamine + NADPH + H(+) [RHEA:12248]
Member: glutamate racemase (EC 5.1.1.3). Genes: murI (ATK36_4939, A0A2A9FGR3)
  L-glutamate = D-glutamate [RHEA:12813]
Member: UDP-N-acetylmuramoyl-L-alanine--D-glutamate ligase (EC 6.3.2.9). Genes: murD (ATK36_5790, A0A2A9FJ59)
  UDP-N-acetyl-alpha-D-muramoyl-L-alanine + D-glutamate + ATP = UDP-N-acetyl-alpha-D-muramoyl-L-alanyl-D-glutamate + ADP + phosphate + H(+) [RHEA:16429]
Member: UDP-N-acetylglucosamine 1-carboxyvinyltransferase (EC 2.5.1.7). Genes: murA (ATK36_4897, A0A2A9FFL4)
  phosphoenolpyruvate + UDP-N-acetyl-alpha-D-glucosamine = UDP-N-acetyl-3-O-(1-carboxyvinyl)-alpha-D-glucosamine + phosphate [RHEA:18681]
Member: UDP-N-acetylmuramate--L-alanine ligase (EC 6.3.2.8). Genes: murC (ATK36_5793, A0A2A9FI10), murC (ATK36_0654, A0A2A9G2C9)
  UDP-N-acetyl-alpha-D-muramate + L-alanine + ATP = UDP-N-acetyl-alpha-D-muramoyl-L-alanine + ADP + phosphate + H(+) [RHEA:23372]
Member: UDP-N-acetylmuramoyl-L-alanyl-D-glutamate--2,6-diaminopimelate ligase (EC 6.3.2.13). Genes: murE (ATK36_5787, A0A2A9FGG4)
  UDP-N-acetyl-alpha-D-muramoyl-L-alanyl-D-glutamate + meso-2,6-diaminopimelate + ATP = UDP-N-acetyl-alpha-D-muramoyl-L-alanyl-gamma-D-glutamyl-meso-2,6-diaminopimelate + ADP + phosphate + H(+) [RHEA:23676]
Member: UDP-N-acetylmuramoyl-tripeptide--D-alanyl-D-alanine ligase (EC 6.3.2.10). Genes: murF (ATK36_5788, A0A2A9FHC6)
  D-alanyl-D-alanine + UDP-N-acetyl-alpha-D-muramoyl-L-alanyl-gamma-D-glutamyl-meso-2,6-diaminopimelate + ATP = UDP-N-acetyl-alpha-D-muramoyl-L-alanyl-gamma-D-glutamyl-meso-2,6-diaminopimeloyl-D-alanyl-D-alanine + ADP + phosphate + H(+) [RHEA:28374]
Member: phospho-N-acetylmuramoyl-pentapeptide-transferase (EC 2.7.8.13). Genes: mraY (ATK36_5789, A0A2A9FJC9)
  UDP-N-acetyl-alpha-D-muramoyl-L-alanyl-gamma-D-glutamyl-meso-2,6-diaminopimeloyl-D-alanyl-D-alanine + di-trans,octa-cis-undecaprenyl phosphate = di-trans,octa-cis-undecaprenyl diphospho-N-acetyl-alpha-D-muramoyl-L-alanyl-D-glutamyl-meso-2,6-diaminopimeloyl-D-alanyl-D-alanine + UMP [RHEA:28386]
Member: undecaprenyldiphospho-muramoylpentapeptide beta-N-acetylglucosaminyltransferase (EC 2.4.1.227). Genes: murG (ATK36_5792, A0A2A9FJ01)
  di-trans,octa-cis-undecaprenyl diphospho-N-acetyl-alpha-D-muramoyl-L-alanyl-D-glutamyl-meso-2,6-diaminopimeloyl-D-alanyl-D-alanine + UDP-N-acetyl-alpha-D-glucosamine = di-trans,octa-cis-undecaprenyl diphospho-[N-acetyl-alpha-D-glucosaminyl-(1->4)]-N-acetyl-alpha-D-muramoyl-L-alanyl-D-glutamyl-meso-2,6-diaminopimeloyl-D-alanyl-D-alanine + UDP + H(+) [RHEA:31227]
Member: lipid II isoglutaminyl synthase (glutamine-hydrolyzing) (EC 6.3.5.13); glutaminase (EC 3.5.1.2). Genes: gatD (ATK36_4019, A0A2A9FDS9)
  beta-D-GlcNAc-(1->4)-Mur2Ac(oyl-L-Ala-gamma-D-Glu-L-Lys-D-Ala-D-Ala)-di-trans,octa-cis-undecaprenyl diphosphate + L-glutamine + ATP + H2O = beta-D-GlcNAc-(1->4)-Mur2Ac(oyl-L-Ala-D-isoglutaminyl-L-Lys-D-Ala-D-Ala)-di-trans,octa-cis-undecaprenyl diphosphate + L-glutamate + ADP + phosphate + H(+) [RHEA:57928]
  L-glutamine + H2O = L-glutamate + NH4(+) [RHEA:15889]
Member: lipid II isoglutaminyl synthase (glutamine-hydrolyzing) (EC 6.3.5.13). Genes: murT (ATK36_4018, A0A2A9FEH3)
  beta-D-GlcNAc-(1->4)-Mur2Ac(oyl-L-Ala-gamma-D-Glu-L-Lys-D-Ala-D-Ala)-di-trans,octa-cis-undecaprenyl diphosphate + L-glutamine + ATP + H2O = beta-D-GlcNAc-(1->4)-Mur2Ac(oyl-L-Ala-D-isoglutaminyl-L-Lys-D-Ala-D-Ala)-di-trans,octa-cis-undecaprenyl diphosphate + L-glutamate + ADP + phosphate + H(+) [RHEA:57928]
  beta-D-GlcNAc-(1->4)-Mur2Ac(oyl-L-Ala-gamma-D-Glu-L-Lys-D-Ala-D-Ala)-di-trans,octa-cis-undecaprenyl diphosphate + ATP = beta-D-GlcNAc-(1->4)-Mur2Ac(oyl-L-Ala-gamma-D-O-P-Glu-L-Lys-D-Ala-D-Ala)-di-trans,octa-cis-undecaprenyl diphosphate + ADP [RHEA:59488]
  beta-D-GlcNAc-(1->4)-Mur2Ac(oyl-L-Ala-gamma-D-O-P-Glu-L-Lys-D-Ala-D-Ala)-di-trans,octa-cis-undecaprenyl diphosphate + NH4(+) = beta-D-GlcNAc-(1->4)-Mur2Ac(oyl-L-Ala-D-isoglutaminyl-L-Lys-D-Ala-D-Ala)-di-trans,octa-cis-undecaprenyl diphosphate + phosphate + H(+) [RHEA:57932]
Other members. Genes: ATK36_1565 (A0A2A9F735), ATK36_2937 (A0A2A9F8X4), ATK36_2879 (A0A2A9F8Z6), ATK36_3801 (A0A2A9FD25), ATK36_0946 (A0A2A9G3Q4)
